A KEGG organism pathway
Organism: Secondary endosymbiont of Ctenarytaina eucalypti (Prokaryotes > Bacteria > Enterobacteria > unclassified aphid symbionts)
The steps and any description are KEGG's general ones. This genome's genes are matched to them by orthology.

## Genes
* A359_01430: ATP-dependent DNA helicase UvrD [K03657; EC 5.6.2.4]
* A359_05320: exonuclease I [K01141; EC 3.1.11.1]
* A359_00920: single-stranded-DNA-specific exonuclease RecJ [K07462; EC 3.1.-.-]
* A359_07600: single stranded DNA-binding protein [K03111]
* A359_09520: DNA polymerase III, alpha subunit [K02337; EC 2.7.7.7]
* A359_00020: DNA polymerase III, beta subunit [K02338; EC 2.7.7.7]
* A359_06210: DNA polymerase III, subunit gamma/tau [K02343; EC 2.7.7.7]
* A359_05130: DNA polymerase III, delta subunit [K02340; EC 2.7.7.7]
* A359_08240: DNA polymerase III, gamma/tau subunit [K02341; EC 2.7.7.7]
* A359_01690: DNA polymerase III, epsilon subunit [K02342; EC 2.7.7.7]
* A359_07380: DNA polymerase III, chi subunit [K02339; EC 2.7.7.7]
* A359_04490: DNA polymerase III, psi subunit [K02344; EC 2.7.7.7]
* A359_05080: DNA ligase, NAD-dependent [K01972; EC 6.5.1.2]
* A359_07690: DNA adenine methylase Dam [K06223; EC 2.1.1.72]

This pathway is Mismatch repair - Secondary endosymbiont of Ctenarytaina eucalypti.
KEGG pathway sect03430
Class: Genetic Information Processing > Replication and repair
